# Histidine metabolism - Etheostoma spectabile (orangethroat darter)
KEGG pathway esp00340
Organism: Etheostoma spectabile (orangethroat darter) (Eukaryotes > Animals > Fishes > other Teleostei)
The steps and any description are KEGG's general ones. This genome's genes are matched to them by orthology.
Class: Metabolism > Amino acid metabolism

[Histidine degradation, histidine => N-formiminoglutamate => glutamate (module M00045, partly present)]
1) L-Histidine => Urocanate. L-Histidine <=> Urocanate + Ammonia (R01168, EC 4.3.1.3). Catalysed by histidine ammonia-lyase: 116677757, hal (116694470).
2) Urocanate => 4-Imidazolone-5-propanoate. 4-Imidazolone-5-propanoate <=> Urocanate + H2O (R02914, EC 4.2.1.49). Catalysed by urocanate hydratase: uroc1 (116688372).
3) 4-Imidazolone-5-propanoate => N-Formimino-L-glutamate. 4-Imidazolone-5-propanoate + H2O <=> N-Formimino-L-glutamate (R02288, EC 3.5.2.7). Catalysed by imidazolonepropionase: amdhd1 (116673357).
4) N-Formimino-L-glutamate => N-Formyl-L-glutamate. Reaction R02286. No gene is listed for this step.
5) N-Formyl-L-glutamate => L-Glutamate. Reaction R00525. No gene is listed for this step.

[Further reactions]
Imidazole-4-acetaldehyde => Imidazole-4-acetate. Imidazole-4-acetaldehyde + NAD+ + H2O <=> Imidazole-4-acetate + NADH + H+ (R04065, EC 1.2.1.3). Catalysed by aldehyde dehydrogenase (NAD+): 116671899, 116685511, 116690601, aldh3a2b (116700185), aldh16a1 (116702580); aldehyde dehydrogenase family 9 member A1: 116696438, aldh9a1b (116699766); aldehyde dehydrogenase family 7 member A1: aldh7a1 (116696284).
N-Formyl-L-aspartate => L-Aspartate. N-Formyl-L-aspartate + H2O <=> Formate + L-Aspartate (R00526, EC 3.5.1.15). Catalysed by aspartoacylase: aspa (116700770).
Carnosine => L-Histidine. Carnosine + H2O <=> beta-Alanine + L-Histidine (R01166, EC 3.4.13.18). Catalysed by cytosolic nonspecific dipeptidase: cndp2 (116701665).
L-Histidine => Histamine. L-Histidine <=> Histamine + CO2 (R01167, EC 4.1.1.22). Catalysed by histidine decarboxylase: hdc (116687484).
Histamine => Imidazole-4-acetaldehyde. Histamine + Oxygen + H2O <=> Imidazole-4-acetaldehyde + Ammonia + Hydrogen peroxide (R02150, EC 1.4.3.22). Catalysed by diamine oxidase: aoc1 (116672336).
Histamine => N-Methylhistamine. S-Adenosyl-L-methionine + Histamine <=> S-Adenosyl-L-homocysteine + N-Methylhistamine (R02155, EC 2.1.1.8). Catalysed by histamine N-methyltransferase: hnmt (116698060).
N-Methylhistamine => Methylimidazole acetaldehyde. N-Methylhistamine + H2O + Oxygen <=> Methylimidazole acetaldehyde + Ammonia + Hydrogen peroxide (R04674, EC 1.4.3.22, 1.4.3.4). Catalysed by monoamine oxidase: maoa (116697859), si:ch211-127i16.2 (116704467); diamine oxidase: aoc1.
Methylimidazole acetaldehyde => Methylimidazoleacetic acid. Methylimidazole acetaldehyde + NAD+ + H2O <=> Methylimidazoleacetic acid + NADH + H+ (R04996, EC 1.2.1.5). Catalysed by aldehyde dehydrogenase (NAD(P)+): aldh3b4 (116689281), aldh3b1 (116703409).
